Protein translocation > chloroplast > thylakoid membrane Sec1 translocation system
Oryza sativa Japonica Group, MapMan bin assignment (MapMan store resource 541)

Identifier: 23.1.5
Parent bin: Protein translocation > chloroplast
Child terms with annotated genes: Protein translocation > chloroplast > thylakoid membrane Sec1 translocation system > component SecA1 (1); Protein translocation > chloroplast > thylakoid membrane Sec1 translocation system > component SecY1 (1)

Protein translocation > chloroplast > thylakoid membrane Sec1 translocation system > component SecA1 (1):
- LOC4327279 (protein translocase subunit SECA1, chloroplastic)

Protein translocation > chloroplast > thylakoid membrane Sec1 translocation system > component SecY1 (1):
LOC4345097
